One subsystem of 1217696.3 (emmamglass/ProbioticsAndWomensHealth), a genome-scale metabolic model of Acinetobacter colistiniresistens: 41 reactions.
The model file names no subsystems; reactions are grouped by the subsystem or pathway that their identifiers have in BiGG, VMH, KEGG or MetaCyc, so a group may be only a fragment of its pathway.

1. Nonpolar-Amino-Acid-Transporting Atpase, EC 3.6.3.22
   L-Valine [extracellular] + H2O [extracellular] + ATP [cytosol] → ADP [cytosol] + Phosphate [cytosol] + H+ [cytosol] + L-Valine [cytosol]

2. Tetrathionate Reductase
   Tetrathionate [extracellular] + methymenaquinol 7 [extracellular] ⇌ methylmenaquinone 7 [cytosol] + 2 H2S2O3 [cytosol]

3. Sulfite Reductase (methylmenaquinone)
   Sulfite [extracellular] + 3 methymenaquinol 7 [extracellular] ⇌ 3 H2O [cytosol] + H2S [cytosol] + 3 methylmenaquinone 7 [cytosol]

4. thiamine transport via ABC system (periplasm), EC 7.6.2.p
   H2O [extracellular] + ATP [cytosol] + Thiamin [extracellular] → ADP [cytosol] + Phosphate [cytosol] + H+ [cytosol] + Thiamin [cytosol]

5. Pyridoxine active transporter
   Pyridoxol [extracellular] + H2O [cytosol] + ATP [cytosol] → ADP [cytosol] + Phosphate [cytosol] + H+ [cytosol] + Pyridoxol [cytosol]

6. Light_rxn_1
   2 NADPH [cytosol] + O2 [cytosol] + 14 H+ [cytosol] → 12 H+ [extracellular] + 2 H2O [extracellular] + 2 NADP [cytosol]

7. JM_Cre_733
   Oxaloacetate [extracellular] + Citrate [extracellular] + H+ [extracellular] ⇌ Oxaloacetate [cytosol] + H+ [cytosol] + Citrate [cytosol]

8. Nonpolar-Amino-Acid-Transporting Atpase, EC 3.6.3.22
   L-Tryptophan [extracellular] + H2O [extracellular] + ATP [cytosol] → ADP [cytosol] + Phosphate [cytosol] + L-Tryptophan [cytosol] + H+ [cytosol]

9. adenosine transport via diffusion (extracellular to periplasm)
   Adenosine [extracellular] ⇌ Adenosine [cytosol]

10. sulfate transport exchange via proton symport
   Sulfite [extracellular] + H+ [extracellular] ⇌ H+ [cytosol] + Sulfite [cytosol]

11. Cotransport of L-leucine and H+
   2 L-Leucine [extracellular] + 2 H+ [extracellular] ⇌ 2 H+ [cytosol] + 2 L-Leucine [cytosol]

12. Fructose transport via PEP:Pyr PTS (f6p generating) (periplasm)
   D-Fructose [extracellular] + Phosphoenolpyruvate [cytosol] → Pyruvate [cytosol] + D-fructose-6-phosphate [cytosol]

13. Oxaloacetate Decarboxylase (na pump)
   Oxaloacetate [extracellular] + H+ [extracellular] + 2 Na+ [extracellular] ⇌ CO2 [cytosol] + Pyruvate [cytosol] + 2 Na+ [cytosol]

14. ATP phosphohydrolase (polar-amino-acid-importing), EC 3.6.3.21
   L-Tyrosine [extracellular] + H2O [extracellular] + ATP [cytosol] → ADP [cytosol] + Phosphate [cytosol] + H+ [cytosol] + L-Tyrosine [cytosol]

15. calcium efflux  via ABC system, EC 3.6.3.-, 3.6.3.8, 7.2.2.h
   H2O [extracellular] + ATP [cytosol] + Ca2+ [extracellular] ⇌ ADP [cytosol] + Phosphate [cytosol] + Ca2+ [cytosol] + H+ [cytosol]

16. TRANS-RXN-227.cm
   Citrulline [extracellular] ⇌ Citrulline [cytosol]

17. Cotransport of L-histidine and H+
   2 H+ [extracellular] + 2 L-Histidine [extracellular] ⇌ 2 H+ [cytosol] + 2 L-Histidine [cytosol]

18. Biotin ABC transporter
   BIOT [extracellular] + H2O [extracellular] + ATP [cytosol] → ADP [cytosol] + Phosphate [cytosol] + H+ [cytosol] + BIOT [cytosol]

19. Riboflavin permease
   Riboflavin [extracellular] ⇌ Riboflavin [cytosol]

20. L-asparagine transport via ABC system (periplasm), EC 3.6.3.21
   H2O [extracellular] + ATP [cytosol] + L-Asparagine [extracellular] → ADP [cytosol] + Phosphate [cytosol] + H+ [cytosol] + L-Asparagine [cytosol]

21. 3-Oxalomalate transport via proton symport
   3-Oxalomalate [extracellular] + 3 H+ [extracellular] ⇌ 3-Oxalomalate [cytosol] + 3 H+ [cytosol]

22. Abc-Type Manganese Permease Complex, EC 3.6.3.35, 3.A.1.15.-, 7.2.2.c
   Mn2+ [extracellular] + H2O [extracellular] + ATP [cytosol] ⇌ Mn2+ [cytosol] + ADP [cytosol] + Phosphate [cytosol] + H+ [cytosol]

23. Chloride/Proton Antiport
   2 Cl- [extracellular] + H+ [extracellular] ⇌ H+ [cytosol] + 2 Cl- [cytosol]

24. Light_rxn_2
   3 ADP [cytosol] + 3 Phosphate [extracellular] + 14 H+ [extracellular] ⇌ 3 H2O [cytosol] + 3 ATP [cytosol] + 11 H+ [cytosol]

25. Mg2+-Importing Atpase, EC 3.6.3.2, 7.2.2.m
   H2O [extracellular] + ATP [cytosol] + Mg [extracellular] → ADP [cytosol] + Phosphate [cytosol] + H+ [cytosol] + Mg [cytosol]

26. Cotransport of L-methionine and H+
   2 L-Methionine [extracellular] + 2 H+ [extracellular] ⇌ 2 L-Methionine [cytosol] + 2 H+ [cytosol]

27. Monosaccharide-Transporting Atpase, EC 3.6.3.17
   D-Ribose [extracellular] + H2O [extracellular] + ATP [cytosol] → ADP [cytosol] + Phosphate [cytosol] + H+ [cytosol] + D-Ribose [cytosol]

28. Phosphate-Transporting Atpase, EC 3.6.3.27, 3.A.1.7.-, 7.3.2.1
   H2O [extracellular] + Phosphate [extracellular] + ATP [cytosol] → ADP [cytosol] + 2 Phosphate [cytosol] + H+ [cytosol]

29. Rxnbwi-115367.Ce
   Co2+ [extracellular] + H2O [extracellular] + ATP [cytosol] ⇌ ADP [cytosol] + Phosphate [cytosol] + H+ [cytosol] + Co2+ [cytosol]

30. Cotransport of L-phenylalanine and H+
   2 L-Phenylalanine [extracellular] + 2 H+ [extracellular] ⇌ 2 L-Phenylalanine [cytosol] + 2 H+ [cytosol]

31. -
   L-Glutamate [extracellular] + L-Proline [extracellular] ⇌ L-Glutamate [cytosol] + L-Proline [cytosol]

32. Cotransport of L-serine and H+
   2 L-Serine [extracellular] + 2 H+ [extracellular] ⇌ 2 L-Serine [cytosol] + 2 H+ [cytosol]

33. D-Glucose Transport Via Pep:Pyr Pts
   D-Glucose [extracellular] + Phosphoenolpyruvate [cytosol] → Pyruvate [cytosol] + D-glucose-6-phosphate [cytosol]

34. sodium independent glutamine/arginine exchange
   L-Arginine [extracellular] + L-Glutamine [extracellular] ⇌ L-Arginine [cytosol] + L-Glutamine [cytosol]

35. L-threonine transport via diffusion (extracellular to periplasm)
   L-Threonine [extracellular] ⇌ L-Threonine [cytosol]

36. Trans-Rxnbwi-115637.Ce.Maizeexp.Ile_Ile
   H+ [extracellular] + L-Isoleucine [extracellular] ⇌ H+ [cytosol] + L-Isoleucine [cytosol]

37. Cotransport of L-glycine and H+
   2 Glycine [extracellular] + 2 H+ [extracellular] ⇌ 2 Glycine [cytosol] + 2 H+ [cytosol]

38. L-asparate transport via proton symport (3 H)
   L-Aspartate [extracellular] + 3 H+ [extracellular] ⇌ L-Aspartate [cytosol] + 3 H+ [cytosol]

39. Cotransport of L-cysteine and H+
   2 H+ [extracellular] + 2 L-Cysteine [extracellular] ⇌ 2 H+ [cytosol] + 2 L-Cysteine [cytosol]

40. Cotransport of L-alanine and H+
   2 L-Alanine [extracellular] + 2 H+ [extracellular] ⇌ 2 L-Alanine [cytosol] + 2 H+ [cytosol]

41. L-Lysine Transport Out Via Proton Antiport Reversible
   L-Lysine [extracellular] + H+ [extracellular] ⇌ L-Lysine [cytosol] + H+ [cytosol]

Subsystem: Transport